EMBL GEMs Aurantimonas manganoxydans SI85 9A1: genome-scale metabolic model of Aurantimonas manganoxydans SI85 9A1
Built automatically with CarveMe from the RefSeq genome (Machado et al. 2018, PMID 30192979).

The model has 1654 reactions, 1187 metabolites and 891 genes. Metabolites by compartment: cytosol 854, periplasm 181, extracellular space 152.
The model file names no subsystems; reactions are grouped by the subsystem or pathway that their identifiers have in BiGG, VMH, KEGG or MetaCyc, so a group may be only a fragment of its pathway.

Subsystems (reactions, genes):
- Exchange and demand reactions: 155, 0
- Cofactor and Prosthetic Group Biosynthesis: 125, 110
- Cell Envelope Biosynthesis: 120, 43
- Glycerophospholipid metabolism: 114, 17
- Transport, Inner Membrane: 112, 77
- Alternate Carbon Metabolism: 101, 92
- Nucleotide Salvage Pathway: 94, 66
- Transport, Outer Membrane Porin: 73, 3
- Transport: 56, 51
- Membrane Lipid Metabolism: 50, 35
- Inorganic Ion Transport and Metabolism: 39, 32
- Arginine and proline metabolism: 31, 31
- Transport, extracellular: 27, 19
- Purine and Pyrimidine Biosynthesis: 23, 23
- Glycolysis / Gluconeogenesis: 21, 28
- Tyrosine, Tryptophan, and Phenylalanine Metabolism: 21, 26
- Oxidative Phosphorylation: 21, 29
- Lipopolysaccharide Biosynthesis / Recycling: 20, 13
- Valine, leucine, and isoleucine metabolism: 18, 21
- Lysine metabolism: 16, 9
- PHAs Metabolism: 16, 3
- Methionine Metabolism: 16, 16
- Reactions with no subsystem: 16, 14
- Histidine metabolism: 16, 16
- Murein Recycling: 15, 14
- Folate Metabolism: 14, 10
- Pentose phosphate pathway: 14, 14
- Threonine and Lysine Metabolism: 13, 19
- Murein Biosynthesis: 12, 11
- Transport, Outer Membrane: 11, 2
- Citric Acid Cycle: 11, 12
- Cysteine Metabolism: 10, 20
- Membrane Metabolism: 10, 1
- Amino acids and related molecules: 9, 5
- Glycine and Serine Metabolism: 9, 11
- Aromatic Compound degradation: 8, 5
- Carbohydrates and related molecules: 8, 5
- Nitrogen metabolism: 8, 7
- 4 hydroxyphenylacetate catabolism: 7, 5
- Nucleotides and nucleic acids: 7, 6
- Aromatic Compounds Degradation, B Ketoadipate pathway: 7, 8
- Vitamins and Cofactor Biosynthesis: 7, 5
- Valine, leucine and isoleucine degradation: 7, 8
- Pyruvate metabolism: 6, 7
- Methylglyoxal Metabolism: 6, 8
- Anaplerotic Reactions: 6, 8
- Lipids: 5, 4
- Alanine and Aspartate Metabolism: 5, 8
- Central Metabolism: 5, 7
- NAD Metabolism: 5, 4
- Fatty Acid Metabolism: 4, 0
- Glutamate metabolism: 4, 6
- Tyrosine metabolism: 3, 1
- Fatty Acid Degradation: 3, 6
- Butanoate metabolism: 3, 2
- Nucleotide Metabolism: 3, 3
- Nucleotides: 3, 1
- TCA cycle: 3, 5
- Glycerolipid metabolism: 3, 4
- Pyrimidine catabolism: 3, 2
- Polyprenyl Metabolism: 3, 2
- Fatty acid activation: 3, 3
- Membrane bioenergetics: 3, 1
- Glyoxylate and dicarboxylate metabolism: 3, 6
- Glyoxylate Metabolism: 3, 3
- Glycine, serine, alanine, and threonine metabolism: 3, 3
- Energy Metabolism: 3, 2
- Glycolysis: 2, 2
- Propanoate metabolism: 2, 2
- Amino Acid Metabolism: 2, 3
- 1 2 Propanediol Catabolism: 2, 1
- Redox Metabolism: 2, 1
- Sulfur metabolism: 2, 1
- Glycine, serine and threonine metabolism: 2, 1
- Other Amino Acid Metabolism: 2, 3
- Folate biosynthesis: 2, 1
- Riboflavin metabolism: 2, 3
- Fructose and mannose metabolism: 2, 2
- Phosphate and sulfur: 2, 0
- Galactose metabolism: 2, 0
- Pyrimidine metabolism: 2, 1
- Biomass and maintenance functions: 2, 3
- Gluconeogenesis: 2, 1
- Respiration: 2, 2
- Pentose and glucuronate interconversions: 2, 3
- Xylan Metabolism: 2, 1
- Benzoate degradation: 1, 3
- Carbohydrate Metabolism: 1, 0
- Coenzymes and prosthetic groups: 1, 1
- Purine metabolism (De novo): 1, 2
- IMP Biosynthesis: 1, 2
- Stickland Reaction: 1, 1
- Ubiquinone Biosynthesis: 1, 1
- ATP-driven transport: 1, 3
- Alternate Carbon and Nitrogen source, Amines and Polyamines Metabolism: 1, 1
- Fatty acid synthesis: 1, 0
- Methane metabolism: 1, 5
- Wood Ljungadhl Pathway: 1, 1
- Photosynthesis: 1, 0
- Putative Transporters: 1, 0
- One carbon pool by folate: 1, 1
- Purine metabolism: 1, 1
- Terpenoid backbone biosynthesis: 1, 2
- Citrate cycle (TCA cycle): 1, 1
- Channel-type facilitator: 1, 6
- Inositol phosphate metabolism: 1, 2
- Inositol Metabolism: 1, 1
- Nicotinate and nicotinamide metabolism: 1, 1
- Other: 1, 0
- Glutathione metabolism: 1, 1
- Aromatic Acid Breakdown: 1, 1
- Vitamin B6 metabolism: 1, 1
- Pyridoxine Metabolism: 1, 1
- PEP-dependent transporter: 1, 0
- Glycogen and sucrose metabolism: 1, 1
- Alanine, aspartate and glutamate metabolism: 1, 1
- Oxidoreduction of electron transfer metabolites: 1, 1
- SUCC transport: 1, 1
- Cofactor and Prosthetic Group Metabolism: 1, 4
- Tryptophan metabolism: 1, 3
- UREA CYCLE: 1, 7
- Transport, ABC system: 1, 5
- Aromatic Compounds Degradation, Toluene Pathway: 1, 0

Biomass reaction Biomass reaction: 0.000215957 10-Formyltetrahydrofolate + 0.497466 L-Alanine + 0.000215957 S-Adenosyl-L-methionine + 0.286451 L-Arginine + 0.233442 L-Asparagine + 0.233442 L-Aspartate + 52.4155 ATP + 0.00504062 Calcium + 0.00504062 Chloride + 0.000557809 Coenzyme A + 9.68419e-05 Co2+ + 0.129292 CTP + 0.000686609 Cu2+ + 0.0886878 L-Cysteine + 0.0253397 DATP + 0.0261638 DCTP + 0.0261638 DGTP + 0.0253397 DTTP + 0.000215957 Flavin adenine dinucleotide oxidized + 0.00650293 Fe2+ + 0.00756142 Fe3+ + 0.254849 L-Glutamine + 0.254849 L-Glutamate + 0.59329 Glycine + 0.208303 GTP + 47.0666 H2O + 0.0917461 L-Histidine + 0.281354 L-Isoleucine + 0.189029 Potassium + 0.436303 L-Leucine + 0.332324 L-Lysine + 0.148832 L-Methionine + 0.00840103 Magnesium + 0.000215957 5,10-Methylenetetrahydrofolate + 0.000669178 Mn2+ + 9.68419e-05 Menaquinol 8 + 0.00177318 Nicotinamide adenine dinucleotide + 0.000432883 Nicotinamide adenine dinucleotide phosphate + 0.179414 L-Phenylalanine + 0.214074 L-Proline + 0.000215957 Pyridoxal 5'-phosphate + 0.000215957 Riboflavin + 0.208977 L-Serine + 0.004201 Sulfate + 0.000215957 5,6,7,8-Tetrahydrofolate + 0.000215957 Thiamine diphosphate + 0.245675 L-Threonine + 0.0550478 L-Tryptophan + 0.133541 L-Tyrosine + 0.0968419 Undecaprenyl-diphospho-N-acetylmuramoyl-(N-acetylglucosamine)-L-ala-D-glu-meso-2,6-diaminopimeloyl-D-ala-D-ala + 0.139553 UTP + 0.409798 L-Valine + 0.000330231 Zinc => 52.2462 ADP + 52.2462 H+ + 52.242 Phosphate + 0.749462 Diphosphate